Organism: Parvibaculum lavamentivorans DS-1. Proteins placed by automatic annotation (unreviewed entries).

Sub-pathway: lipid IV(A) from (3R)-3-hydroxytetradecanoyl-[acyl-carrier-protein] and UDP-N-acetyl-alpha-D-glucosamine
Step 1 of 6: acyl-[acyl-carrier-protein]--UDP-N-acetylglucosamine O-acyltransferase (EC 2.3.1.129). Genes: lpxA (Plav_3184, A7HY07)
  a (3R)-hydroxyacyl-[ACP] + UDP-N-acetyl-alpha-D-glucosamine = a UDP-3-O-[(3R)-3-hydroxyacyl]-N-acetyl-alpha-D-glucosamine + holo-[ACP] [RHEA:67812]
Step 2 of 6: UDP-3-O-acyl-N-acetylglucosamine deacetylase (EC 3.5.1.108). Genes: lpxC (Plav_2429, A7HVV5)
  a UDP-3-O-[(3R)-3-hydroxyacyl]-N-acetyl-alpha-D-glucosamine + H2O = a UDP-3-O-[(3R)-3-hydroxyacyl]-alpha-D-glucosamine + acetate [RHEA:67816]

Pathway: lipid IV(A) biosynthesis (glycolipid biosynthesis) in Parvibaculum lavamentivorans DS-1.
